Gut microbiome atlas model msp_0951: Pyruvate metabolism
Organism: unclassified Alistipes (metagenomic species pangenome msp_0951)
9 reactions.
The model file names no subsystems; reactions are grouped by the subsystem or pathway that their identifiers have in BiGG, VMH, KEGG or MetaCyc, so a group may be only a fragment of its pathway.

1. ATP:pyruvate,orthophosphate phosphotransferase (rxn00151), EC 2.7.9.1
   PPi + AMP + Phosphoenolpyruvate => ATP + Phosphate + Pyruvate + H+  (cytosol)

2. (S)-Malate:NADP+ oxidoreductase(oxaloacetate-decarboxylating) (rxn00159), EC 1.1.1.38, 1.1.1.39, 1.1.1.40, 4.1.1.3
   NAD + L-Malate <=> NADH + CO2 + Pyruvate  (cytosol)

3. (S)-Malate:NADP+ oxidoreductase(oxaloacetate-decarboxylating) (rxn00161), EC 1.1.1.38, 1.1.1.39, 1.1.1.40, 4.1.1.3
   NADP + L-Malate <=> NADPH + CO2 + Pyruvate  (cytosol)

4. Oxaloacetate carboxy-lyase (rxn00162), EC 4.1.1.3
   Oxaloacetate + H+ => CO2 + Pyruvate  (cytosol)

5. Acetyl-CoA hydrolase (rxn00170), EC 3.1.2.1
   H2O + Acetyl-CoA => CoA + Acetate + H+  (cytosol)

6. Acetyl phosphate phosphohydrolase (rxn00227), EC 3.6.1.7
   H2O + Acetylphosphate => Phosphate + Acetate + 2 H+  (cytosol)

7. S-(2-Hydroxyacyl)glutathione hydrolase (rxn01274), EC 3.1.2.6
   H2O + (R)-S-Lactoylglutathione => GSH + H+ + D-Lactate  (cytosol)

8. NTP:pyruvate O2-phosphotransferase (rxn01667), EC 2.7.1.40
   Phosphoenolpyruvate + NDP => Pyruvate + NTP  (cytosol)

9. (R)-S-Lactoylglutathione methylglyoxal-lyase (isomerizing) (rxn01834), EC 4.4.1.5
   (R)-S-Lactoylglutathione => GSH + 2-Oxopropanal  (cytosol)